Phosphatidylethanolamine biosynthesis in Fusarium proliferatum ET1

Class: Phospholipid metabolism. Proteins placed by automatic annotation (unreviewed entries).

Sub-pathway: phosphatidylethanolamine from CDP-diacylglycerol
Step 1 of 2: CDP-diacylglycerol--serine O-phosphatidyltransferase (EC 2.7.8.8). Genes: FPRO_06318 (A0A1L7VCU1)
  a CDP-1,2-diacyl-sn-glycerol + L-serine = a 1,2-diacyl-sn-glycero-3-phospho-L-serine + CMP + H(+) [RHEA:16913]
Step 2 of 2: phosphatidylserine decarboxylase (EC 4.1.1.65). Genes: PSD2 (FPRO_08016, A0A1L7VRK9), PSD1 (FPRO_11832, A0A1L7W146)
  a 1,2-diacyl-sn-glycero-3-phospho-L-serine + H(+) = a 1,2-diacyl-sn-glycero-3-phosphoethanolamine + CO2 [RHEA:20828]

Not placed at a step:
Other members. Genes: FPRO_12790 (A0A1L7W6F5)
